Sphingolipid metabolism - Amphimedon queenslandica (sponge)
KEGG pathway aqu00600
Organism: Amphimedon queenslandica (sponge) (Eukaryotes > Animals > other Metazoa > Poriferans)
Projected from a reference pathway through KEGG orthologs, so not all of it need apply to this organism.
Class: Metabolism > Lipid metabolism

[Sphingosine biosynthesis (module M00099, complete in this genome)]
(1) Palmitoyl-CoA => 3-Dehydrosphinganine. Palmitoyl-CoA + L-Serine <=> 3-Dehydrosphinganine + CoA + CO2 (R01281, EC 2.3.1.50). Catalysed by serine palmitoyltransferase: 100635296, 100637959.
(2) 3-Dehydrosphinganine => Sphinganine. Sphinganine + NADP+ <=> 3-Dehydrosphinganine + NADPH + H+ (R02978, EC 1.1.1.102). Catalysed by 3-dehydrosphinganine reductase: 100636999.
(3) Sphinganine => Dihydroceramide. Acyl-CoA + Sphinganine <=> CoA + Dihydroceramide (R06517, EC 2.3.1.299). Catalysed by sphingoid base N-stearoyltransferase: 100641959, 109585638.
(4) Dihydroceramide => N-Acylsphingosine. Dihydroceramide + 2 Ferrocytochrome b5 + Oxygen + 2 H+ <=> N-Acylsphingosine + 2 Ferricytochrome b5 + 2 H2O (R06519, EC 1.14.19.17). Catalysed by sphingolipid 4-desaturase/C4-monooxygenase: 100633266, 100639553.
(5) N-Acylsphingosine => Sphingosine. N-Acylsphingosine + H2O <=> Fatty acid + Sphingosine (R01494, EC 3.5.1.23). Catalysed by neutral ceramidase: 100635163.

[Sphingosine degradation (module M00100, complete in this genome)]
(1) Sphingosine => Sphingosine 1-phosphate. Sphingosine + ATP <=> Sphingosine 1-phosphate + ADP (R01926, EC 2.7.1.91). Catalysed by sphingosine kinase: 100632946, 105313400.
(2) Sphingosine 1-phosphate => Ethanolamine phosphate. Sphingosine 1-phosphate <=> Ethanolamine phosphate + Hexadecenal (R06516, EC 4.1.2.27). Catalysed by sphinganine-1-phosphate aldolase: 100640497, 100640966.

[Further reactions]
- N-Acylsphingosine => Glucosylceramide. UDP-glucose + N-Acylsphingosine <=> UDP + Glucosylceramide (R01497, EC 2.4.1.80). Catalysed by ceramide glucosyltransferase: 100631446.
- Dihydroceramide => Sphinganine. Dihydroceramide + H2O <=> Fatty acid + Sphinganine (R06518, EC 3.5.1.23). Catalysed by neutral ceramidase: 100635163.
- Sphinganine => Sphinganine 1-phosphate. ATP + Sphinganine <=> ADP + Sphinganine 1-phosphate (R02976, EC 2.7.1.91). Catalysed by sphingosine kinase: 100632946, 105313400.
- Sphinganine 1-phosphate => Ethanolamine phosphate. Sphinganine 1-phosphate <=> Ethanolamine phosphate + Hexadecanal (R02464, EC 4.1.2.27). Catalysed by sphinganine-1-phosphate aldolase: 100640497, 100640966.
- Sphinganine 1-phosphate => Sphinganine. Sphinganine 1-phosphate + H2O <=> Sphinganine + Orthophosphate (R06520, EC 3.1.3.4). Catalysed by phospholipid phosphatase: 100632908; sphingosine-1-phosphate phosphatase 1: 100639563.
- Phytoceramide => Phytosphingosine. Phytoceramide + H2O <=> Fatty acid + Phytosphingosine (R06528, EC 3.5.1.23). Catalysed by neutral ceramidase: 100635163.
- N-Acylsphingosine => Ceramide 1-phosphate. ATP + N-Acylsphingosine <=> ADP + Ceramide 1-phosphate (R01495, EC 2.7.1.138). Catalysed by ceramide kinase: 105314130.
- Ceramide 1-phosphate => N-Acylsphingosine. Ceramide 1-phosphate + H2O <=> N-Acylsphingosine + Orthophosphate (R06522, EC 3.1.3.4). Catalysed by phospholipid phosphatase: 100632908; sphingosine-1-phosphate phosphatase 1: 100639563.
- N-Acylsphingosine => Galactosylceramide. UDP-alpha-D-galactose + N-Acylsphingosine <=> UDP + Galactosylceramide (R01500, EC 2.4.1.47). Catalysed by ceramide galactosyltransferase: 105315706, 109581221.
- Sphingomyelin => N-Acylsphingosine. Sphingomyelin + H2O <=> N-Acylsphingosine + Choline phosphate (R02541, EC 3.1.4.12). Catalysed by sphingomyelin phosphodiesterase: 100632675, 100632928, 100633054, 100633181, 100633309, 100633487, 100636888, 100637015, 100637142; sphingomyelin phosphodiesterase 2: 105316430.
- Digalactosylceramide => Galactosylceramide. Digalactosylceramide + H2O <=> Galactosylceramide + D-Galactose (R04019, EC 3.2.1.22). Catalysed by alpha-galactosidase: 100639143, 100639269, 100639555, 100641521.
- Sulfatide => Galactosylceramide. Sulfatide + H2O <=> Galactosylceramide + Sulfate (R04856, EC 3.1.6.8). Catalysed by arylsulfatase A: 100633134, 100637909, 100638774, 105311942.
- Sphingosine => N-Acylsphingosine. Acyl-CoA + Sphingosine <=> CoA + N-Acylsphingosine (R01496, EC 2.3.1.299). Catalysed by sphingoid base N-stearoyltransferase: 100641959, 109585638.
- Sphingosine => Psychosine. UDP-alpha-D-galactose + Sphingosine <=> UDP + Psychosine (R01928, EC 2.4.1.47). Catalysed by ceramide galactosyltransferase: 105315706, 109581221.
- Glucosylceramide => N-Acylsphingosine. Glucosylceramide + H2O <=> D-Glucose + N-Acylsphingosine (R01498, EC 3.2.1.45). Catalysed by glucosylceramidase: 100638213.
- Lactosylceramide => Glucosylceramide. Lactosylceramide + H2O <=> Glucosylceramide + D-Galactose (R03355, EC 3.2.1.23). Catalysed by beta-galactosidase: 100634556.
- Lactosylceramide sulfate => Lactosylceramide. Lactosylceramide sulfate + H2O <=> Lactosylceramide + Sulfate (R12961, EC 3.1.6.8). Catalysed by arylsulfatase A: 100633134, 100637909, 100638774, 105311942.
- Gangliotriaosylceramide-II3 sulfate => Lactosylceramide sulfate. Gangliotriaosylceramide-II3 sulfate + H2O <=> Lactosylceramide sulfate + N-Acetyl-D-galactosamine (R12963, EC 3.2.1.52). Catalysed by hexosaminidase: 100631681, 100640844, 100641092.
- Sphingosine 1-phosphate => Sphingosine. Sphingosine 1-phosphate + H2O <=> Sphingosine + Orthophosphate (R06521, EC 3.1.3.4). Catalysed by phospholipid phosphatase: 100632908; sphingosine-1-phosphate phosphatase 1: 100639563.
- Globoside => alpha-D-Galactosyl-(1->4)-beta-D-galactosyl-(1->4)-beta-D-glucosyl-(1<->1)-ceramide. alpha-D-Galactosyl-(1->4)-beta-D-galactosyl-(1->4)-beta-D-glucosyl-(1<->1)-ceramide + N-Acetyl-D-galactosamine <=> Globoside + H2O (R04184, EC 3.2.1.52). Catalysed by hexosaminidase: 100631681, 100640844, 100641092.
- alpha-D-Galactosyl-(1->4)-beta-D-galactosyl-(1->4)-beta-D-glucosyl-(1<->1)-ceramide => Lactosylceramide. alpha-D-Galactosyl-(1->4)-beta-D-galactosyl-(1->4)-beta-D-glucosyl-(1<->1)-ceramide + H2O <=> D-Galactose + Lactosylceramide (R03618, EC 3.2.1.22). Catalysed by alpha-galactosidase: 100639143, 100639269, 100639555, 100641521.
- D-Galactosyl-N-acetyl-D-galactosaminyl-(N-acetylneuraminyl)-D-galactosyl-D-glucosylceramide => N-Acetyl-D-galactosaminyl-(N-acetylneuraminyl)-D-galactosyl-D-glucosylceramide. D-Galactosyl-N-acetyl-D-galactosaminyl-(N-acetylneuraminyl)-D-galactosyl-D-glucosylceramide + H2O <=> N-Acetyl-D-galactosaminyl-(N-acetylneuraminyl)-D-galactosyl-D-glucosylceramide + D-Galactose (R04633, EC 3.2.1.23). Catalysed by beta-galactosidase: 100634556.
- N-Acetyl-D-galactosaminyl-(N-acetylneuraminyl)-D-galactosyl-D-glucosylceramide => GM3. N-Acetyl-D-galactosaminyl-(N-acetylneuraminyl)-D-galactosyl-D-glucosylceramide + H2O <=> GM3 + N-Acetyl-D-galactosamine (R04586, EC 3.2.1.52). Catalysed by hexosaminidase: 100631681, 100640844, 100641092.
- GA1 => GA2. GA1 + H2O <=> GA2 + D-Galactose (R05112, EC 3.2.1.23). Catalysed by beta-galactosidase: 100634556.
- GA2 => Lactosylceramide. GA2 + H2O <=> Lactosylceramide + N-Acetyl-D-galactosamine (R03492, EC 3.2.1.52). Catalysed by hexosaminidase: 100631681, 100640844, 100641092.
- D-Glucosylsphingosine => Sphingosine. D-Glucosylsphingosine + H2O <=> D-Glucose + Sphingosine (R13178, EC 3.2.1.45). Catalysed by glucosylceramidase: 100638213.

[Modules complete in this genome]
- Sphingosine biosynthesis (M00099)
- Sphingosine degradation (M00100)
- Ceramide biosynthesis (M00094)
